(S)-allantoin degradation in Prauserella shujinwangii

Class: Nitrogen metabolism. Proteins placed by automatic annotation (unreviewed entries).

Sub-pathway: (S)-ureidoglycolate from allantoate (aminidohydrolase route)
Step 1 of 1: allantoicase (EC 3.5.3.4). Genes: alc (B0I33_104197, A0A2T0LWI2)
  allantoate + H2O = (S)-ureidoglycolate + urea [RHEA:11016]
